A KEGG organism pathway
Organism: Apibacter sp. B2966 (Prokaryotes > Bacteria > Bacteroidota > Apibacter)
The steps and any description are KEGG's general ones. This genome's genes are matched to them by orthology.

[Genes]
eno (G8C43_03825): phosphopyruvate hydratase [K01689; EC 4.2.1.11]
pnp (G8C43_08065): polyribonucleotide nucleotidyltransferase [K00962; EC 2.7.7.8]
rnr (G8C43_06615): ribonuclease R [K12573; EC 3.1.13.1]
G8C43_08870: DEAD/DEAH box helicase [K05592; EC 5.6.2.7]
recQ (G8C43_01550): DNA helicase RecQ [K03654; EC 5.6.2.4]
G8C43_05590: RecQ family ATP-dependent DNA helicase [K03654; EC 5.6.2.4]
G8C43_06330: transcription termination factor Rho [K03628]
rny (G8C43_07685): ribonuclease Y [K18682; EC 3.1.-.-]
pfkA (G8C43_09880): 6-phosphofructokinase [K00850; EC 2.7.1.11]
dnaK (G8C43_03740): molecular chaperone DnaK [K04043]
groL (G8C43_07145): chaperonin GroEL [K04077; EC 5.6.1.7]
ppk1 (G8C43_02915): polyphosphate kinase 1 [K00937; EC 2.7.4.1]
G8C43_09825: HD domain-containing protein [K00970; EC 2.7.7.19]

This pathway is RNA degradation - Apibacter sp. B2966.
KEGG pathway apib03018
Class: Genetic Information Processing > Folding, sorting and degradation
